# Carbon fixation pathways in prokaryotes - Borreliella californiensis
KEGG pathway bcaf00720
Organism: Borreliella californiensis (Prokaryotes > Bacteria > Spirochaetota > Borreliella)
Genes are placed on KEGG's reference pathway by orthology. The organism may not use every step.
Only part of this genome's gene assignments is listed here.
Class: Metabolism > Energy metabolism

Carbon fixation is an important pathway for autotrophs living in various environments. Plants and cyanobacteria fix CO2 as organic compounds using solar energy mainly by the reductive pentose phosphate cycle (also called Calvin cycle, Calvin-Benson cycle, or Calvin-Benson-Bassham cycle). There are, at least, five additional carbon fixation pathways known to exist in autotrophic bacteria and archaea, which differ in reducing compounds, energy source, and oxygen sensitivity of enzymes. (i) The reductive citric acid cycle (Arnon-Buchanan cycle) is found in microaerophiles and anaerobes, such as green sulfur bacteria. In one complete turn of this cycle, four molecules of CO2 are fixed by the enzymes that are sensitive to oxygen, resulting in the production of one molecule of oxaloacetate, which is itself an intermediate of the cycle. (ii) The reductive acetyl-CoA pathway (Wood-Ljungdahl pathway) is found in strictly anaerobic bacteria and archaea (Proteobacteria, Planctomycetes, Spirochaetes, and Euryarchaeota), some of which are methane-forming. A bifunctional enzyme, carbon monoxide dehydrogenase/acetyl-CoA synthase, catalyzes the reactions from CO2 to CO and from CO2 to a methyl group, and then to generate acetyl-CoA. (iii) The 3-hydroxypropionate bicycle is found in some green non-sulphur bacteria of the family Chloroflexaceae. In one complete turn of this bicycle, three molecules of bicarbonate are converted into one molecule of pyruvate. In addition, this bicycle provides the secondary benefit of useful intermediates for biosynthesis: acetyl-CoA, glyoxylate, and succinyl-CoA. (iv) The hydroxypropionate-hydroxybutyrate cycle is found in aerobic Crenarchaeota, Acidianus, Metallosphaera, and Sulfolobales. Some of the intermediates and the carboxylation reactions are the same as in the 3-hydroxypropionate bicycle. One complete turn of this cycle generates two molecules of acetyl-CoA, one of which is reutilized in the the cycle and the other is removed for cell material biosynthesis. (v) The dicarboxylate-hydroxybutyrate cycle was named after its intermediates: succinate (a kind of dicarboxylate) and hydroxybutyrate. This cycle has been found only in Ignicoccus hospitals, a strictly anaerobic hyperthermophilic archaea. Recent genome study suggests that this cycle may exist in Desulfurococcales (to which Ignicoccus belongs) and Thermoproteales (a taxon close to the origin of archaea). The first half of the cycle, from acetyl-CoA to succinate-CoA, corresponds to the reductive citric acid cycle and the latter half of the cycle, from succinate-CoA to two molecules of acetyl-CoA, corresponds to the hydroxypropionate-hydroxybutyrate cycle.

## Reactions
Acetyl-CoA <=> Acetyl phosphate. Acetyl-CoA + Orthophosphate <=> CoA + Acetyl phosphate (R00230, EC 2.3.1.8). Catalysed by phosphate acetyltransferase: pta (QIA17_03465).

## Modules complete in this genome
Phosphate acetyltransferase-acetate kinase pathway, acetyl-CoA => acetate (M00579)
